Organism: Pseudosulfitobacter pseudonitzschiae. Proteins placed by automatic annotation (unreviewed entries).

Sub-pathway: L-glutamate from L-proline
Step 2 of 2: L-glutamate gamma-semialdehyde dehydrogenase (EC 1.2.1.88); proline dehydrogenase (EC 1.5.5.2). Genes: SUH3_04110 (A0A073JKF2), putA (SULPSESMR1_02083, A0A221K1M0)
  L-glutamate 5-semialdehyde + NAD(+) + H2O = L-glutamate + NADH + 2 H(+) [RHEA:30235]
  L-proline + a quinone = (S)-1-pyrroline-5-carboxylate + a quinol + H(+) [RHEA:23784]

Pathway: L-proline degradation into L-glutamate (amino-acid degradation) in Pseudosulfitobacter pseudonitzschiae.
